# Ubiquinone and other terpenoid-quinone biosynthesis - Eulemur rufifrons (Bennett's brown lemur)
KEGG pathway eruf00130
Organism: Eulemur rufifrons (Bennett's brown lemur) (Eukaryotes > Animals > Mammals > Primates)
The steps and any description are KEGG's general ones. This genome's genes are matched to them by orthology.
Only part of this genome's gene assignments is listed here.
Class: Metabolism > Metabolism of cofactors and vitamins

Ubiquinone biosynthesis, eukaryotes, 4-hydroxybenzoate + polyprenyl-PP => ubiquinone (module M00128, complete in this genome):
1. 4-Hydroxybenzoate + all-trans-Polyprenyl diphosphate => 4-Hydroxy-3-polyprenylbenzoate. all-trans-Polyprenyl diphosphate + 4-Hydroxybenzoate <=> 4-Hydroxy-3-polyprenylbenzoate + Diphosphate (R05000, EC 2.5.1.39). Catalysed by 4-hydroxybenzoate polyprenyltransferase: COQ2 (138393977).
2. 4-Hydroxy-3-polyprenylbenzoate => 3,4-Dihydroxy-5-polyprenylbenzoate. Reaction R08770.
3. 3,4-Dihydroxy-5-polyprenylbenzoate => 3-Methoxy-4-hydroxy-5-polyprenylbenzoate. 3,4-Dihydroxy-5-polyprenylbenzoate + S-Adenosyl-L-methionine <=> 3-Methoxy-4-hydroxy-5-polyprenylbenzoate + S-Adenosyl-L-homocysteine (R08771, EC 2.1.1.114). Catalysed by polyprenyldihydroxybenzoate methyltransferase / 3-demethylubiquinol 3-O-methyltransferase: COQ3 (138395445).
4. 3-Methoxy-4-hydroxy-5-polyprenylbenzoate => 2-Polyprenyl-6-methoxyphenol. 3-Methoxy-4-hydroxy-5-polyprenylbenzoate <=> 2-Polyprenyl-6-methoxyphenol + CO2 (R08772, EC 4.1.1.130). Catalysed by 4-hydroxy-3-methoxy-5-polyprenylbenzoate decarboxylase: COQ4 (138388509).
5. 2-Polyprenyl-6-methoxyphenol => 2-Methoxy-6-all-trans-polyprenyl-1,4-benzoquinol. Reaction R13426.
6. 2-Methoxy-6-all-trans-polyprenyl-1,4-benzoquinol => 5-Methoxy-2-methyl-3-(all-trans-polyprenyl)benzene-1,4-diol. S-Adenosyl-L-methionine + 2-Methoxy-6-all-trans-polyprenyl-1,4-benzoquinol <=> S-Adenosyl-L-homocysteine + 5-Methoxy-2-methyl-3-(all-trans-polyprenyl)benzene-1,4-diol (R09737, EC 2.1.1.201). Catalysed by 2-methoxy-6-polyprenyl-1,4-benzoquinol methylase: COQ5 (138401502).
7. 5-Methoxy-2-methyl-3-(all-trans-polyprenyl)benzene-1,4-diol <=> 2-Polyprenyl-3-methyl-6-methoxy-1,4-benzoquinone. Reaction R13456.
8. 2-Polyprenyl-3-methyl-6-methoxy-1,4-benzoquinone => 2-Polyprenyl-3-methyl-5-hydroxy-6-methoxy-1,4-benzoquinone. 2-Polyprenyl-3-methyl-6-methoxy-1,4-benzoquinone + NADH + Oxygen <=> 2-Polyprenyl-3-methyl-5-hydroxy-6-methoxy-1,4-benzoquinone + NAD+ + H2O (R13408, EC 1.14.13.253). Catalysed by 3-demethoxyubiquinone 3-hydroxylase (NADH): COQ7 (138394243).
9. 2-Polyprenyl-3-methyl-5-hydroxy-6-methoxy-1,4-benzoquinone <=> Ubiquinone. 2-Polyprenyl-3-methyl-5-hydroxy-6-methoxy-1,4-benzoquinone + S-Adenosyl-L-methionine <=> Ubiquinone + S-Adenosyl-L-homocysteine (R08781, EC 2.1.1.64). Catalysed by polyprenyldihydroxybenzoate methyltransferase / 3-demethylubiquinol 3-O-methyltransferase: COQ3.

Further reactions:
Phylloquinol => Vitamin K1 epoxide. Gla protein + Vitamin K1 epoxide + H2O <=> Gla protein precursor + Phylloquinol + CO2 + Oxygen (R05144, EC 4.1.1.90). Catalysed by vitamin K-dependent gamma-carboxylase: GGCX (138400159).
Vitamin K1 epoxide => Phylloquinone. Phylloquinone + Oxidized dithiothreitol + H2O <=> Vitamin K1 epoxide + Dithiothreitol (R03511, EC 1.17.4.4). Catalysed by vitamin-K-epoxide reductase (warfarin-sensitive): VKORC1L1 (138394035), VKORC1 (138394271).
Phylloquinone => Phylloquinol. Phylloquinone + NADH + H+ <=> Phylloquinol + NAD+ (R03816, EC 1.6.5.2). Catalysed by NAD(P)H dehydrogenase (quinone): NQO1 (138373980).
Menaquinol => 2,3-Epoxymenaquinone. 2,3-Epoxymenaquinone + Gla protein + H2O <=> Menaquinol + Gla protein precursor + CO2 + Oxygen (R09991, EC 4.1.1.90). Catalysed by vitamin K-dependent gamma-carboxylase: GGCX.
2,3-Epoxymenaquinone => Menaquinone. 2,3-Epoxymenaquinone + Dithiothreitol <=> Menaquinone + Oxidized dithiothreitol + H2O (R09992, EC 1.17.4.4). Catalysed by vitamin-K-epoxide reductase (warfarin-sensitive): VKORC1L1, VKORC1.
Menaquinone => Menaquinol. Menaquinone + H+ + NADH <=> Menaquinol + NAD+ (R02964, EC 1.6.5.2). Catalysed by NAD(P)H dehydrogenase (quinone): NQO1.
L-Tyrosine => 3-(4-Hydroxyphenyl)pyruvate. L-Tyrosine + 2-Oxoglutarate <=> 3-(4-Hydroxyphenyl)pyruvate + L-Glutamate (R00734, EC 2.6.1.5). Catalysed by tyrosine aminotransferase: TAT (138373947).
2-Hexaprenyl-3-methyl-5-hydroxy-6-methoxy-1,4-benzoquinone => Ubiquinone. 2-Hexaprenyl-3-methyl-5-hydroxy-6-methoxy-1,4-benzoquinone + S-Adenosyl-L-methionine <=> Ubiquinone-6 + S-Adenosyl-L-homocysteine (R02175, EC 2.1.1.64). Catalysed by polyprenyldihydroxybenzoate methyltransferase / 3-demethylubiquinol 3-O-methyltransferase: COQ3.
S-Adenosyl-L-methionine + 3-Demethylubiquinone-9 <=> S-Adenosyl-L-homocysteine + Ubiquinone-9 (R07235, EC 2.1.1.64). Catalysed by polyprenyldihydroxybenzoate methyltransferase / 3-demethylubiquinol 3-O-methyltransferase: COQ3.
2-Polyprenyl-6-methoxy-1,4-benzoquinone + S-Adenosyl-L-methionine <=> 2-Polyprenyl-3-methyl-6-methoxy-1,4-benzoquinone + S-Adenosyl-L-homocysteine (R08774). Catalysed by 2-methoxy-6-polyprenyl-1,4-benzoquinol methylase: COQ5.

Modules complete in this genome:
Ubiquinone biosynthesis, eukaryotes, 4-hydroxybenzoate + polyprenyl-PP => ubiquinone (M00128)
